Pentose phosphate pathway in Methylomonas methanica MC09

Genome GCF_000214665.1 (Gammaproteobacteria); 7 of 8 orthologous groups present.

- Zwf, Glucose-6-phosphate dehydrogenase (COG0364; EC 1.1.1.49): METME_RS02750 (WP_013817268.1, 497 aa), METME_RS03245 (WP_013817363.1, 514 aa), METME_RS04095 (WP_013817521.1, 467 aa), METME_RS14620 (WP_013819523.1, 489 aa)
- Pgl, 6-phosphogluconolactonase (COG0363; EC 3.1.1.31): METME_RS14625 (WP_013819524.1, 236 aa)
- Gnd, 6-phosphogluconate dehydrogenase (COG0362; EC 1.1.1.44): METME_RS14665 (WP_013819530.1, 481 aa)
- Rpe, Ribulose-5-phosphate 3-epimerase (COG0036; EC 5.1.3.1): METME_RS14700 (WP_013819537.1, 221 aa), METME_RS18390 (WP_013820249.1, 840 aa)
- RpiA, Ribose 5-phosphate isomerase A (COG0120; EC 5.3.1.6): METME_RS05720 (WP_013817833.1, 225 aa), METME_RS12910 (WP_013819190.1, 223 aa)
- TktA, Transketolase (COG0021; EC 2.2.1.1): METME_RS03710 (WP_013817455.1, 670 aa), METME_RS20465 (WP_013820647.1, 670 aa), METME_RS22800 (WP_013821107.1, 630 aa)
- TalB, Transaldolase (COG0176; EC 2.2.1.2): METME_RS02500 (WP_013817219.1, 224 aa), METME_RS20455 (WP_013820645.1, 328 aa)
Not found in this genome: RpiB (COG0698)
